Glycolysis in Insolitispirillum peregrinum

Class: Carbohydrate degradation. Proteins placed by automatic annotation (unreviewed entries).

Sub-pathway: D-glyceraldehyde 3-phosphate and glycerone phosphate from D-glucose
Step 2 of 4: glucose-6-phosphate isomerase (EC 5.3.1.9). Genes: pgi (SAMN05421779_10726, A0A1N7PJW8)
  alpha-D-glucose 6-phosphate = beta-D-fructose 6-phosphate [RHEA:11816]
Step 3 of 4: diphosphate--fructose-6-phosphate 1-phosphotransferase (EC 2.7.1.90). Genes: pfp (SAMN05421779_101566, A0A1N7ISK3)
  beta-D-fructose 6-phosphate + diphosphate = beta-D-fructose 1,6-bisphosphate + phosphate + H(+) [RHEA:13613]
Step 3 of 4: 6-phosphofructokinase (EC 2.7.1.11). Genes: pfkA (SAMN05421779_101246, A0A1N7IJY7)
  beta-D-fructose 6-phosphate + ATP = beta-D-fructose 1,6-bisphosphate + ADP + H(+) [RHEA:16109]
Step 4 of 4: fructose-bisphosphate aldolase (EC 4.1.2.13). Genes: SAMN05421779_105266 (A0A1N7NP00)
  beta-D-fructose 1,6-bisphosphate = D-glyceraldehyde 3-phosphate + dihydroxyacetone phosphate [RHEA:14729]

Sub-pathway: D-glyceraldehyde 3-phosphate from glycerone phosphate
Step 1 of 1: triose-phosphate isomerase (EC 5.3.1.1). Genes: tpiA (SAMN05421779_101520, A0A1N7IRB9)
  D-glyceraldehyde 3-phosphate = dihydroxyacetone phosphate [RHEA:18585]

Sub-pathway: pyruvate from D-glyceraldehyde 3-phosphate
Step 2 of 5: phosphoglycerate kinase (EC 2.7.2.3). Genes: pgk (SAMN05421779_106222, A0A1N7PCE5)
  (2R)-3-phosphoglycerate + ATP = (2R)-3-phospho-glyceroyl phosphate + ADP [RHEA:14801]
Step 3 of 5: phosphoglycerate mutase (2,3-diphosphoglycerate-dependent) (EC 5.4.2.11); phosphoglycerate mutase (2,3-diphosphoglycerate-independent) (EC 5.4.2.12). Genes: gpmI (SAMN05421779_102301, A0A1N7JI90)
  (2R)-2-phosphoglycerate = (2R)-3-phosphoglycerate [RHEA:15901]
Step 4 of 5: phosphopyruvate hydratase (EC 4.2.1.11). Genes: eno (SAMN05421779_101524, A0A1N7IRG2)
  (2R)-2-phosphoglycerate = phosphoenolpyruvate + H2O [RHEA:10164]
Step 5 of 5: pyruvate kinase (EC 2.7.1.40). Genes: SAMN05421779_101779 (A0A1N7IYS3)
  pyruvate + ATP = phosphoenolpyruvate + ADP + H(+) [RHEA:18157]
